L-leucine biosynthesis in Nitrosopumilus maritimus SCM1

Class: Amino-acid biosynthesis. Proteins placed by automatic annotation (unreviewed entries).

Sub-pathway: L-leucine from 3-methyl-2-oxobutanoate
Step 2 of 4: 3-isopropylmalate dehydratase (EC 4.2.1.33). Genes: leuC (Nmar_0420, A9A5B7), Nmar_0422 (A9A5B9), Nmar_0423 (A9A5C0)
  (2R,3S)-3-isopropylmalate = (2S)-2-isopropylmalate [RHEA:32287]
Step 4 of 4: branched-chain-amino-acid transaminase (EC 2.6.1.42). Genes: ilvE (Nmar_0248, A9A316)
  L-valine + 2-oxoglutarate = 3-methyl-2-oxobutanoate + L-glutamate [RHEA:24813]
  L-leucine + 2-oxoglutarate = 4-methyl-2-oxopentanoate + L-glutamate [RHEA:18321]
  L-isoleucine + 2-oxoglutarate = (S)-3-methyl-2-oxopentanoate + L-glutamate [RHEA:24801]
Step 4 of 4: branched-chain-amino-acid transaminase (EC 2.6.1.42). Genes: ilvE (Nmar_0192, A9A1W7)
  L-valine + 2-oxoglutarate = 3-methyl-2-oxobutanoate + L-glutamate [RHEA:24813]
  L-isoleucine + 2-oxoglutarate = (S)-3-methyl-2-oxopentanoate + L-glutamate [RHEA:24801]
  L-leucine + 2-oxoglutarate = 4-methyl-2-oxopentanoate + L-glutamate [RHEA:18321]
